Fatty acid biosynthesis - Caulobacter flavus
KEGG pathway cfh00061
Organism: Caulobacter flavus (Prokaryotes > Bacteria > Alphaproteobacteria > Caulobacter)
Derived from the reference map by orthology, which does not show that the pathway is active here.
Class: Metabolism > Lipid metabolism

## Fatty acid biosynthesis, elongation (module M00083, complete in this genome)
Step 1: Acetyl-[acyl-carrier protein] + Malonyl-[acyl-carrier protein] => Acetoacetyl-[acp]. Acetyl-[acyl-carrier protein] + Malonyl-[acyl-carrier protein] <=> Acetoacetyl-[acp] + CO2 + Acyl-carrier protein (R04355, EC 2.3.1.179, 2.3.1.41). Catalysed by 3-oxoacyl-[acyl-carrier-protein] synthase I: C1707_05420; 3-oxoacyl-[acyl-carrier-protein] synthase II: fabF (C1707_17330).
Step 2: Acetoacetyl-[acp] <=> (3R)-3-Hydroxybutanoyl-[acyl-carrier protein]. (3R)-3-Hydroxybutanoyl-[acyl-carrier protein] + NADP+ <=> Acetoacetyl-[acp] + NADPH + H+ (R04533, EC 1.1.1.100). Catalysed by 3-oxoacyl-[acyl-carrier protein] reductase: C1707_07420, C1707_09375, C1707_09420, C1707_11165, fabG (C1707_17320), C1707_18125.
Step 3: (3R)-3-Hydroxybutanoyl-[acyl-carrier protein] <=> But-2-enoyl-[acyl-carrier protein]. (3R)-3-Hydroxybutanoyl-[acyl-carrier protein] <=> But-2-enoyl-[acyl-carrier protein] + H2O (R04428, EC 4.2.1.59). Catalysed by 3-hydroxyacyl-[acyl-carrier protein] dehydratase / trans-2-decenoyl-[acyl-carrier protein] isomerase: C1707_05425; 3-hydroxyacyl-[acyl-carrier-protein] dehydratase: fabZ (C1707_17125).
Step 4: But-2-enoyl-[acyl-carrier protein] <=> Butyryl-[acp]. Butyryl-[acp] + NAD+ <=> But-2-enoyl-[acyl-carrier protein] + NADH + H+ (R04429, EC 1.3.1.9). Catalysed by enoyl-[acyl-carrier protein] reductase I: C1707_05415; enoyl-[acyl-carrier protein] reductase II: C1707_03120. Alternatively: Butyryl-[acp] + NADP+ <=> But-2-enoyl-[acyl-carrier protein] + NADPH + H+ (R04430, EC 1.3.1.10). Catalysed by enoyl-[acyl-carrier protein] reductase I: C1707_05415.
Step 5: Butyryl-[acp] + Malonyl-[acyl-carrier protein] => 3-Oxohexanoyl-[acp]. Butyryl-[acp] + Malonyl-[acyl-carrier protein] <=> 3-Oxohexanoyl-[acp] + CO2 + Acyl-carrier protein (R04952, EC 2.3.1.179, 2.3.1.41). Catalysed by 3-oxoacyl-[acyl-carrier-protein] synthase I: C1707_05420; 3-oxoacyl-[acyl-carrier-protein] synthase II: fabF.
Step 6: 3-Oxohexanoyl-[acp] <=> (3R)-3-Hydroxyhexanoyl-[acyl-carrier protein]. (3R)-3-Hydroxyhexanoyl-[acyl-carrier protein] + NADP+ <=> 3-Oxohexanoyl-[acp] + NADPH + H+ (R04953, EC 1.1.1.100). Catalysed by 3-oxoacyl-[acyl-carrier protein] reductase: C1707_07420, C1707_09375, C1707_09420, C1707_11165, fabG, C1707_18125.
Step 7: (3R)-3-Hydroxyhexanoyl-[acyl-carrier protein] <=> trans-Hex-2-enoyl-[acp]. (3R)-3-Hydroxyhexanoyl-[acyl-carrier protein] <=> trans-Hex-2-enoyl-[acp] + H2O (R04954, EC 4.2.1.59). Catalysed by 3-hydroxyacyl-[acyl-carrier protein] dehydratase / trans-2-decenoyl-[acyl-carrier protein] isomerase: C1707_05425; 3-hydroxyacyl-[acyl-carrier-protein] dehydratase: fabZ.
Step 8: trans-Hex-2-enoyl-[acp] <=> Hexanoyl-[acp]. Hexanoyl-[acp] + NAD+ <=> trans-Hex-2-enoyl-[acp] + NADH + H+ (R04955, EC 1.3.1.9). Catalysed by enoyl-[acyl-carrier protein] reductase I: C1707_05415; enoyl-[acyl-carrier protein] reductase II: C1707_03120. Alternatively: Hexanoyl-[acp] + NADP+ <=> trans-Hex-2-enoyl-[acp] + NADPH + H+ (R04956, EC 1.3.1.10). Catalysed by enoyl-[acyl-carrier protein] reductase I: C1707_05415.
Step 9: Hexanoyl-[acp] + Malonyl-[acyl-carrier protein] => 3-Oxooctanoyl-[acp]. Hexanoyl-[acp] + Malonyl-[acyl-carrier protein] <=> 3-Oxooctanoyl-[acp] + CO2 + Acyl-carrier protein (R04957, EC 2.3.1.179, 2.3.1.41). Catalysed by 3-oxoacyl-[acyl-carrier-protein] synthase I: C1707_05420; 3-oxoacyl-[acyl-carrier-protein] synthase II: fabF.
Step 10: 3-Oxooctanoyl-[acp] <=> (3R)-3-Hydroxyoctanoyl-[acyl-carrier protein]. (3R)-3-Hydroxyoctanoyl-[acyl-carrier protein] + NADP+ <=> 3-Oxooctanoyl-[acp] + NADPH + H+ (R04536, EC 1.1.1.100). Catalysed by 3-oxoacyl-[acyl-carrier protein] reductase: C1707_07420, C1707_09375, C1707_09420, C1707_11165, fabG, C1707_18125.
Step 11: (3R)-3-Hydroxyoctanoyl-[acyl-carrier protein] <=> trans-Oct-2-enoyl-[acp]. (3R)-3-Hydroxyoctanoyl-[acyl-carrier protein] <=> trans-Oct-2-enoyl-[acp] + H2O (R04537, EC 4.2.1.59). Catalysed by 3-hydroxyacyl-[acyl-carrier protein] dehydratase / trans-2-decenoyl-[acyl-carrier protein] isomerase: C1707_05425; 3-hydroxyacyl-[acyl-carrier-protein] dehydratase: fabZ.
Step 12: trans-Oct-2-enoyl-[acp] <=> Octanoyl-[acp]. Octanoyl-[acp] + NAD+ <=> trans-Oct-2-enoyl-[acp] + NADH + H+ (R04958, EC 1.3.1.9). Catalysed by enoyl-[acyl-carrier protein] reductase I: C1707_05415; enoyl-[acyl-carrier protein] reductase II: C1707_03120. Alternatively: Octanoyl-[acp] + NADP+ <=> trans-Oct-2-enoyl-[acp] + NADPH + H+ (R04959, EC 1.3.1.10). Catalysed by enoyl-[acyl-carrier protein] reductase I: C1707_05415.
Step 13: Octanoyl-[acp] + Malonyl-[acyl-carrier protein] => 3-Oxodecanoyl-[acp]. Octanoyl-[acp] + Malonyl-[acyl-carrier protein] <=> 3-Oxodecanoyl-[acp] + CO2 + Acyl-carrier protein (R04960, EC 2.3.1.179, 2.3.1.41). Catalysed by 3-oxoacyl-[acyl-carrier-protein] synthase I: C1707_05420; 3-oxoacyl-[acyl-carrier-protein] synthase II: fabF.
Step 14: 3-Oxodecanoyl-[acp] <=> (3R)-3-Hydroxydecanoyl-[acyl-carrier protein]. (3R)-3-Hydroxydecanoyl-[acyl-carrier protein] + NADP+ <=> 3-Oxodecanoyl-[acp] + NADPH (R04534, EC 1.1.1.100). Catalysed by 3-oxoacyl-[acyl-carrier protein] reductase: C1707_07420, C1707_09375, C1707_09420, C1707_11165, fabG, C1707_18125.
Step 15: (3R)-3-Hydroxydecanoyl-[acyl-carrier protein] <=> trans-Dec-2-enoyl-[acp]. (3R)-3-Hydroxydecanoyl-[acyl-carrier protein] <=> trans-Dec-2-enoyl-[acp] + H2O (R04535, EC 4.2.1.59). Catalysed by 3-hydroxyacyl-[acyl-carrier protein] dehydratase / trans-2-decenoyl-[acyl-carrier protein] isomerase: C1707_05425; 3-hydroxyacyl-[acyl-carrier-protein] dehydratase: fabZ.
Step 16: trans-Dec-2-enoyl-[acp] <=> Decanoyl-[acp]. Decanoyl-[acp] + NAD+ <=> trans-Dec-2-enoyl-[acp] + NADH + H+ (R04961, EC 1.3.1.9). Catalysed by enoyl-[acyl-carrier protein] reductase I: C1707_05415; enoyl-[acyl-carrier protein] reductase II: C1707_03120. Alternatively: Decanoyl-[acp] + NADP+ <=> trans-Dec-2-enoyl-[acp] + NADPH + H+ (R04962, EC 1.3.1.10). Catalysed by enoyl-[acyl-carrier protein] reductase I: C1707_05415.
Step 17: Decanoyl-[acp] + Malonyl-[acyl-carrier protein] => 3-Oxododecanoyl-[acp]. Decanoyl-[acp] + Malonyl-[acyl-carrier protein] <=> 3-Oxododecanoyl-[acp] + CO2 + Acyl-carrier protein (R04963, EC 2.3.1.179, 2.3.1.41). Catalysed by 3-oxoacyl-[acyl-carrier-protein] synthase I: C1707_05420; 3-oxoacyl-[acyl-carrier-protein] synthase II: fabF.
Step 18: 3-Oxododecanoyl-[acp] <=> (3R)-3-Hydroxydodecanoyl-[acyl-carrier protein]. (3R)-3-Hydroxydodecanoyl-[acyl-carrier protein] + NADP+ <=> 3-Oxododecanoyl-[acp] + NADPH + H+ (R04964, EC 1.1.1.100). Catalysed by 3-oxoacyl-[acyl-carrier protein] reductase: C1707_07420, C1707_09375, C1707_09420, C1707_11165, fabG, C1707_18125.
Step 19: (3R)-3-Hydroxydodecanoyl-[acyl-carrier protein] <=> trans-Dodec-2-enoyl-[acp]. (3R)-3-Hydroxydodecanoyl-[acyl-carrier protein] <=> trans-Dodec-2-enoyl-[acp] + H2O (R04965, EC 4.2.1.59). Catalysed by 3-hydroxyacyl-[acyl-carrier protein] dehydratase / trans-2-decenoyl-[acyl-carrier protein] isomerase: C1707_05425; 3-hydroxyacyl-[acyl-carrier-protein] dehydratase: fabZ.
Step 20: trans-Dodec-2-enoyl-[acp] <=> Dodecanoyl-[acyl-carrier protein]. Dodecanoyl-[acyl-carrier protein] + NAD+ <=> trans-Dodec-2-enoyl-[acp] + NADH + H+ (R04724, EC 1.3.1.9). Catalysed by enoyl-[acyl-carrier protein] reductase I: C1707_05415; enoyl-[acyl-carrier protein] reductase II: C1707_03120. Alternatively: Dodecanoyl-[acyl-carrier protein] + NADP+ <=> trans-Dodec-2-enoyl-[acp] + NADPH + H+ (R04725, EC 1.3.1.10). Catalysed by enoyl-[acyl-carrier protein] reductase I: C1707_05415.
Step 21: Dodecanoyl-[acyl-carrier protein] + Malonyl-[acyl-carrier protein] => 3-Oxotetradecanoyl-[acp]. Dodecanoyl-[acyl-carrier protein] + Malonyl-[acyl-carrier protein] <=> 3-Oxotetradecanoyl-[acp] + CO2 + Acyl-carrier protein (R04726, EC 2.3.1.179, 2.3.1.41). Catalysed by 3-oxoacyl-[acyl-carrier-protein] synthase I: C1707_05420; 3-oxoacyl-[acyl-carrier-protein] synthase II: fabF.
Step 22: 3-Oxotetradecanoyl-[acp] <=> (3R)-3-Hydroxytetradecanoyl-[acyl-carrier protein]. (3R)-3-Hydroxytetradecanoyl-[acyl-carrier protein] + NADP+ <=> 3-Oxotetradecanoyl-[acp] + NADPH + H+ (R04566, EC 1.1.1.100). Catalysed by 3-oxoacyl-[acyl-carrier protein] reductase: C1707_07420, C1707_09375, C1707_09420, C1707_11165, fabG, C1707_18125.
Step 23: (3R)-3-Hydroxytetradecanoyl-[acyl-carrier protein] <=> trans-Tetradec-2-enoyl-[acp]. (3R)-3-Hydroxytetradecanoyl-[acyl-carrier protein] <=> trans-Tetradec-2-enoyl-[acp] + H2O (R04568, EC 4.2.1.59). Catalysed by 3-hydroxyacyl-[acyl-carrier protein] dehydratase / trans-2-decenoyl-[acyl-carrier protein] isomerase: C1707_05425; 3-hydroxyacyl-[acyl-carrier-protein] dehydratase: fabZ.
Step 24: trans-Tetradec-2-enoyl-[acp] <=> Tetradecanoyl-[acp]. Tetradecanoyl-[acp] + NAD+ <=> trans-Tetradec-2-enoyl-[acp] + NADH + H+ (R04966, EC 1.3.1.9). Catalysed by enoyl-[acyl-carrier protein] reductase I: C1707_05415; enoyl-[acyl-carrier protein] reductase II: C1707_03120. Alternatively: Tetradecanoyl-[acp] + NADP+ <=> trans-Tetradec-2-enoyl-[acp] + NADPH + H+ (R04967, EC 1.3.1.10). Catalysed by enoyl-[acyl-carrier protein] reductase I: C1707_05415.
Step 25: Tetradecanoyl-[acp] + Malonyl-[acyl-carrier protein] => 3-Oxohexadecanoyl-[acp]. Tetradecanoyl-[acp] + Malonyl-[acyl-carrier protein] <=> 3-Oxohexadecanoyl-[acp] + CO2 + Acyl-carrier protein (R04968, EC 2.3.1.179, 2.3.1.41). Catalysed by 3-oxoacyl-[acyl-carrier-protein] synthase I: C1707_05420; 3-oxoacyl-[acyl-carrier-protein] synthase II: fabF.
Step 26: 3-Oxohexadecanoyl-[acp] <=> (3R)-3-Hydroxypalmitoyl-[acyl-carrier protein]. (3R)-3-Hydroxypalmitoyl-[acyl-carrier protein] + NADP+ <=> 3-Oxohexadecanoyl-[acp] + NADPH + H+ (R04543, EC 1.1.1.100). Catalysed by 3-oxoacyl-[acyl-carrier protein] reductase: C1707_07420, C1707_09375, C1707_09420, C1707_11165, fabG, C1707_18125.
Step 27: (3R)-3-Hydroxypalmitoyl-[acyl-carrier protein] <=> trans-Hexadec-2-enoyl-[acp]. (3R)-3-Hydroxypalmitoyl-[acyl-carrier protein] <=> trans-Hexadec-2-enoyl-[acp] + H2O (R04544, EC 4.2.1.59). Catalysed by 3-hydroxyacyl-[acyl-carrier protein] dehydratase / trans-2-decenoyl-[acyl-carrier protein] isomerase: C1707_05425; 3-hydroxyacyl-[acyl-carrier-protein] dehydratase: fabZ.
Step 28: trans-Hexadec-2-enoyl-[acp] <=> Hexadecanoyl-[acp]. Hexadecanoyl-[acp] + NAD+ <=> trans-Hexadec-2-enoyl-[acp] + NADH + H+ (R04969, EC 1.3.1.9). Catalysed by enoyl-[acyl-carrier protein] reductase I: C1707_05415; enoyl-[acyl-carrier protein] reductase II: C1707_03120. Alternatively: Hexadecanoyl-[acp] + NADP+ <=> trans-Hexadec-2-enoyl-[acp] + NADPH + H+ (R04970, EC 1.3.1.10). Catalysed by enoyl-[acyl-carrier protein] reductase I: C1707_05415.

## Fatty acid biosynthesis, initiation (module M00082, complete in this genome)
Step 1: Acetyl-CoA <=> Malonyl-CoA. ATP + Acetyl-CoA + HCO3- <=> ADP + Orthophosphate + Malonyl-CoA (R00742, EC 6.4.1.2). Catalysed by acetyl-CoA carboxylase, biotin carboxylase subunit: accC (C1707_17655); acetyl-CoA carboxylase carboxyl transferase subunit alpha: C1707_10240; acetyl-CoA carboxylase carboxyl transferase subunit beta: C1707_07395; acetyl-CoA carboxylase biotin carboxyl carrier protein: C1707_17660.
Step 2: Malonyl-CoA => Malonyl-[acyl-carrier protein]. Malonyl-CoA + Acyl-carrier protein <=> CoA + Malonyl-[acyl-carrier protein] (R01626, EC 2.3.1.39). Catalysed by [acyl-carrier-protein] S-malonyltransferase: fabD (C1707_17315).
Step 3: From the substrate of step 1: Acetyl-CoA => Acetyl-[acyl-carrier protein]. Reaction R01624. No gene is listed for this step.
Step 4: Acetyl-[acyl-carrier protein] + Malonyl-[acyl-carrier protein] => Acetoacetyl-[acp]. Reaction R04355 (C1707_05420, fabF), as in step 1 of module M00083.
* Alternative to steps 3-4: Acetyl-CoA + Malonyl-[acyl-carrier protein] => Acetoacetyl-[acp]. Acetyl-CoA + Malonyl-[acyl-carrier protein] <=> Acetoacetyl-[acp] + CoA + CO2 (R10707, EC 2.3.1.180). Catalysed by 3-oxoacyl-[acyl-carrier-protein] synthase III: C1707_22320.

## Further reactions
* Hexadecanoic acid => Palmitoyl-CoA. ATP + Hexadecanoic acid + CoA <=> AMP + Palmitoyl-CoA + Diphosphate (R01280, EC 6.2.1.3). Catalysed by long-chain-fatty-acid---CoA ligase: C1707_18110.
* Acyl-[acyl-carrier protein] + Malonyl-[acyl-carrier protein] => 3-Oxoacyl-[acyl-carrier protein]. Acyl-[acyl-carrier protein] + Malonyl-[acyl-carrier protein] <=> 3-Oxoacyl-[acyl-carrier protein] + CO2 + Acyl-carrier protein (R02768, EC 2.3.1.179, 2.3.1.41). Catalysed by 3-oxoacyl-[acyl-carrier-protein] synthase I: C1707_05420; 3-oxoacyl-[acyl-carrier-protein] synthase II: fabF.
* 3-Oxoacyl-[acyl-carrier protein] <=> (3R)-3-Hydroxyacyl-[acyl-carrier protein]. (3R)-3-Hydroxyacyl-[acyl-carrier protein] + NADP+ <=> 3-Oxoacyl-[acyl-carrier protein] + NADPH + H+ (R02767, EC 1.1.1.100). Catalysed by 3-oxoacyl-[acyl-carrier protein] reductase: C1707_07420, C1707_09375, C1707_09420, C1707_11165, fabG, C1707_18125.
* (3R)-3-Hydroxyacyl-[acyl-carrier protein] <=> trans-2,3-Dehydroacyl-[acyl-carrier protein]. (3R)-3-Hydroxyacyl-[acyl-carrier protein] <=> trans-2,3-Dehydroacyl-[acyl-carrier protein] + H2O (R10208, EC 4.2.1.59). Catalysed by 3-hydroxyacyl-[acyl-carrier protein] dehydratase / trans-2-decenoyl-[acyl-carrier protein] isomerase: C1707_05425; 3-hydroxyacyl-[acyl-carrier-protein] dehydratase: fabZ.
* trans-2,3-Dehydroacyl-[acyl-carrier protein] <=> Acyl-[acyl-carrier protein]. Acyl-[acyl-carrier protein] + NAD+ <=> trans-2,3-Dehydroacyl-[acyl-carrier protein] + NADH + H+ (R01403, EC 1.3.1.9). Catalysed by enoyl-[acyl-carrier protein] reductase I: C1707_05415; enoyl-[acyl-carrier protein] reductase II: C1707_03120.
* trans-2,3-Dehydroacyl-[acyl-carrier protein] <=> Acyl-[acyl-carrier protein]. Acyl-[acyl-carrier protein] + NADP+ <=> trans-2,3-Dehydroacyl-[acyl-carrier protein] + NADPH + H+ (R01404, EC 1.3.1.10). Catalysed by enoyl-[acyl-carrier protein] reductase I: C1707_05415.
* Hexadecanoyl-[acp] + Malonyl-[acyl-carrier protein] => 3-Oxostearoyl-[acp]. Hexadecanoyl-[acp] + Malonyl-[acyl-carrier protein] <=> 3-Oxostearoyl-[acp] + Acyl-carrier protein + CO2 (R07762, EC 2.3.1.179, 2.3.1.41). Catalysed by 3-oxoacyl-[acyl-carrier-protein] synthase I: C1707_05420; 3-oxoacyl-[acyl-carrier-protein] synthase II: fabF.
* 3-Oxostearoyl-[acp] <=> (3R)-3-Hydroxyoctadecanoyl-[acyl-carrier protein]. 3-Oxostearoyl-[acp] + NADPH + H+ <=> (3R)-3-Hydroxyoctadecanoyl-[acyl-carrier protein] + NADP+ (R07763, EC 1.1.1.100). Catalysed by 3-oxoacyl-[acyl-carrier protein] reductase: C1707_07420, C1707_09375, C1707_09420, C1707_11165, fabG, C1707_18125.
* (3R)-3-Hydroxyoctadecanoyl-[acyl-carrier protein] <=> (2E)-Octadecenoyl-[acp]. (3R)-3-Hydroxyoctadecanoyl-[acyl-carrier protein] <=> (2E)-Octadecenoyl-[acp] + H2O (R07764, EC 2.3.1.-, 4.2.1.-). Catalysed by 3-hydroxyacyl-[acyl-carrier-protein] dehydratase: fabZ.
* (2E)-Octadecenoyl-[acp] <=> Octadecanoyl-[acyl-carrier protein]. (2E)-Octadecenoyl-[acp] + NADH + H+ <=> Octadecanoyl-[acyl-carrier protein] + NAD+ (R07765, EC 1.3.1.9). Catalysed by enoyl-[acyl-carrier protein] reductase I: C1707_05415; enoyl-[acyl-carrier protein] reductase II: C1707_03120.
* trans-Dec-2-enoyl-[acp] <=> cis-Dec-3-enoyl-[acp] (R07639, EC 5.3.3.14). Catalysed by 3-hydroxyacyl-[acyl-carrier protein] dehydratase / trans-2-decenoyl-[acyl-carrier protein] isomerase: C1707_05425.
* Long-chain fatty acid => Long-chain acyl-CoA. ATP + Long-chain fatty acid + CoA <=> AMP + Diphosphate + Long-chain acyl-CoA (R00390, EC 6.2.1.3). Catalysed by long-chain-fatty-acid---CoA ligase: C1707_18110.

## Other genes on the map
* C1707_13285: acyl carrier protein [K02078]
* C1707_17325: acyl carrier protein [K02078]

## Modules complete in this genome
* beta-Oxidation, acyl-CoA synthesis (M00086)
* Fatty acid biosynthesis, initiation (M00082)
* Fatty acid biosynthesis, elongation (M00083)
